Lipoprotein biosynthesis (N-acyl transfer) in Sphingomonas paucimobilis NBRC 13935

Class: Protein modification. Proteins placed by automatic annotation (unreviewed entries).

Member: apolipoprotein N-acyltransferase (EC 2.3.1.269). Genes: lnt (SP6_58_00400, A0A0C9M5F9)
  N-terminal S-1,2-diacyl-sn-glyceryl-L-cysteinyl-[lipoprotein] + a glycerophospholipid = N-acyl-S-1,2-diacyl-sn-glyceryl-L-cysteinyl-[lipoprotein] + a 2-acyl-sn-glycero-3-phospholipid + H(+) [RHEA:48228]
